Organism: Sulfurospirillum barnesii SES-3. Proteins placed by automatic annotation (unreviewed entries).

Member: ethanolamine ammonia-lyase (EC 4.3.1.7). Genes: eutB (Sulba_2426, I3Y0G9), eutC (Sulba_2427, I3Y0H0)
  ethanolamine = acetaldehyde + NH4(+) [RHEA:15313]

Pathway: ethanolamine degradation (amine and polyamine degradation) in Sulfurospirillum barnesii SES-3.
